A KEGG organism pathway
Organism: Rahnella bonaserana (Prokaryotes > Bacteria > Enterobacteria > Rahnella)
The steps and any description are KEGG's general ones. This genome's genes are matched to them by orthology.

## Reactions
- Malonyl-CoA + Acyl-carrier protein => Malonyl-[acyl-carrier protein]. Malonyl-CoA + Acyl-carrier protein <=> CoA + Malonyl-[acyl-carrier protein] (R01626, EC 2.3.1.39). Catalysed by [acyl-carrier-protein] S-malonyltransferase: fabD (QNM34_15170).
- Apo-[acyl-carrier protein] => Acyl-carrier protein. CoA + Apo-[acyl-carrier protein] <=> Adenosine 3',5'-bisphosphate + Acyl-carrier protein (R01625, EC 2.7.8.7). Catalysed by holo-[acyl-carrier protein] synthase: acpS (QNM34_17635).

## Other genes on the map
- QNM34_04615: phosphopantetheine-binding protein [K02078]
- QNM34_04620: acyl carrier protein [K02078]
- QNM34_12620: acyl carrier protein [K02078]
- acpP (QNM34_15160): acyl carrier protein [K02078]

The pathway described above: Mycolic acid biosynthesis - Rahnella bonaserana
KEGG pathway rbon00074
Class: Metabolism > Lipid metabolism
